N(7)-methylguanine-tRNA biosynthesis in Pontibacillus litoralis JSM 072002

Class: tRNA modification. Proteins placed by automatic annotation (unreviewed entries).

Member: tRNA (guanine(46)-N(7))-methyltransferase (EC 2.1.1.33). Genes: trmB (N784_02220, A0A0A5GAW1)
  guanosine(46) in tRNA + S-adenosyl-L-methionine = N(7)-methylguanosine(46) in tRNA + S-adenosyl-L-homocysteine [RHEA:42708]
